Pentose phosphate pathway - Radiobacillus kanasensis
KEGG pathway rax00030
Organism: Radiobacillus kanasensis (Prokaryotes > Bacteria > Bacilli > Radiobacillus)
Genes are placed on KEGG's reference pathway by orthology. The organism may not use every step.
Class: Metabolism > Carbohydrate metabolism

Pentose phosphate pathway, non-oxidative phase, fructose-6P => ribose-5P (module M00007, complete in this genome)
Step 1: D-Fructose 6-phosphate + D-Glyceraldehyde 3-phosphate <=> D-Erythrose 4-phosphate + D-Xylulose 5-phosphate (R01067, EC 2.2.1.1). Catalysed by transketolase: tkt (KO561_09410).
Step 2: D-Erythrose 4-phosphate + D-Fructose 6-phosphate <=> Sedoheptulose 7-phosphate + D-Glyceraldehyde 3-phosphate. Sedoheptulose 7-phosphate + D-Glyceraldehyde 3-phosphate <=> D-Erythrose 4-phosphate + D-Fructose 6-phosphate (R08575, EC 2.2.1.2). Catalysed by transaldolase: fsa (KO561_17550).
Step 3: Sedoheptulose 7-phosphate + D-Glyceraldehyde 3-phosphate <=> D-Ribose 5-phosphate + D-Xylulose 5-phosphate (R01641, EC 2.2.1.1). Catalysed by transketolase: tkt.
Step 4: D-Xylulose 5-phosphate <=> D-Ribulose 5-phosphate. D-Ribulose 5-phosphate <=> D-Xylulose 5-phosphate (R01529, EC 5.1.3.1). Catalysed by ribulose-phosphate 3-epimerase: rpe (KO561_08635).
Step 5: D-Ribulose 5-phosphate <=> D-Ribose 5-phosphate. D-Ribose 5-phosphate <=> D-Ribulose 5-phosphate (R01056, EC 5.3.1.6). Catalysed by ribose 5-phosphate isomerase B: rpiB (KO561_17465).

Pentose phosphate pathway (Pentose phosphate cycle) (module M00004, partly present)
Step 1: beta-D-Glucose 6-phosphate => D-Glucono-1,5-lactone 6-phosphate. Reaction R02736 or R10907. No gene is listed for this step.
Step 2: D-Glucono-1,5-lactone 6-phosphate => 6-Phospho-D-gluconate. D-Glucono-1,5-lactone 6-phosphate + H2O <=> 6-Phospho-D-gluconate (R02035, EC 3.1.1.31). Catalysed by 6-phosphogluconolactonase: KO561_07745.
Step 3: 6-Phospho-D-gluconate => D-Ribulose 5-phosphate. 6-Phospho-D-gluconate + NADP+ <=> D-Ribulose 5-phosphate + CO2 + NADPH + H+ (R01528, EC 1.1.1.44). Catalysed by 6-phosphogluconate dehydrogenase: gnd (KO561_15530). Alternatively: 6-Phospho-D-gluconate + NAD+ <=> D-Ribulose 5-phosphate + CO2 + NADH + H+ (R10221, EC 1.1.1.343). Catalysed by 6-phosphogluconate dehydrogenase: gnd.
Step 4: D-Ribulose 5-phosphate <=> D-Xylulose 5-phosphate. Reaction R01529 (rpe), as in step 4 of module M00007.
Step 5: From the product of step 3: D-Ribulose 5-phosphate <=> D-Ribose 5-phosphate. Reaction R01056 (rpiB), as in step 5 of module M00007.
Step 6: D-Ribose 5-phosphate + D-Xylulose 5-phosphate <=> Sedoheptulose 7-phosphate + D-Glyceraldehyde 3-phosphate. Reaction R01641 (tkt), as in step 3 of module M00007.
Step 7: Sedoheptulose 7-phosphate + D-Glyceraldehyde 3-phosphate <=> D-Erythrose 4-phosphate + D-Fructose 6-phosphate. Reaction R08575 (fsa), as in step 2 of module M00007.
Step 8: D-Erythrose 4-phosphate + D-Xylulose 5-phosphate <=> D-Fructose 6-phosphate + D-Glyceraldehyde 3-phosphate. Reaction R01067 (tkt), as in step 1 of module M00007.
Step 9: D-Fructose 6-phosphate <=> alpha-D-Glucose 6-phosphate. alpha-D-Glucose 6-phosphate <=> D-Fructose 6-phosphate (R13199, EC 5.3.1.9). Catalysed by glucose-6-phosphate isomerase: KO561_13415.
Step 10: alpha-D-Glucose 6-phosphate <=> beta-D-Glucose 6-phosphate (R02739, EC 5.3.1.9). Catalysed by glucose-6-phosphate isomerase: KO561_13415.

Formaldehyde assimilation, ribulose monophosphate pathway (module M00345, partly present)
Step 1: D-Ribulose 5-phosphate + Formaldehyde <=> D-arabino-Hex-3-ulose 6-phosphate. Reaction R05338. No gene is listed for this step.
Step 2: D-arabino-Hex-3-ulose 6-phosphate <=> D-Fructose 6-phosphate. Reaction R05339. No gene is listed for this step.
Step 3: D-Fructose 6-phosphate => D-Fructose 1,6-bisphosphate. ATP + D-Fructose 6-phosphate <=> ADP + D-Fructose 1,6-bisphosphate (R00756, EC 2.7.1.11). Catalysed by 6-phosphofructokinase 1: pfkA (KO561_12450).
Step 4: D-Fructose 1,6-bisphosphate <=> D-Glyceraldehyde 3-phosphate. D-Fructose 1,6-bisphosphate <=> Glycerone phosphate + D-Glyceraldehyde 3-phosphate (R01068, EC 4.1.2.13). Catalysed by fructose-bisphosphate aldolase, class II: KO561_17555.

Further reactions
  D-Ribose 5-phosphate <=> 5-Phospho-alpha-D-ribose 1-diphosphate. ATP + D-Ribose 5-phosphate <=> AMP + 5-Phospho-alpha-D-ribose 1-diphosphate (R01049, EC 2.7.6.1). Catalysed by ribose-phosphate pyrophosphokinase: KO561_16225, KO561_20180.
  2-Dehydro-3-deoxy-D-gluconate => 2-Dehydro-3-deoxy-6-phospho-D-gluconate. ATP + 2-Dehydro-3-deoxy-D-gluconate <=> ADP + 2-Dehydro-3-deoxy-6-phospho-D-gluconate (R01541, EC 2.7.1.45). Catalysed by 2-dehydro-3-deoxygluconokinase: KO561_16010.
  D-Glyceraldehyde 3-phosphate => 3-Phospho-D-glycerate. D-Glyceraldehyde 3-phosphate + NADP+ + H2O <=> 3-Phospho-D-glycerate + NADPH + H+ (R01058, EC 1.2.1.9). Catalysed by glyceraldehyde-3-phosphate dehydrogenase (NADP+): KO561_03590.
  D-Fructose 1,6-bisphosphate => D-Fructose 6-phosphate. D-Fructose 1,6-bisphosphate + H2O <=> D-Fructose 6-phosphate + Orthophosphate (R00762, EC 3.1.3.11). Catalysed by fructose-1,6-bisphosphatase II: glpX (KO561_07540), glpX (KO561_17540).
  alpha-D-Glucose 6-phosphate <=> beta-D-Fructose 6-phosphate (R02740, EC 5.3.1.9). Catalysed by glucose-6-phosphate isomerase: KO561_13415.
  D-Gluconic acid => 6-Phospho-D-gluconate. ATP + D-Gluconic acid <=> ADP + 6-Phospho-D-gluconate (R01737, EC 2.7.1.12). Catalysed by gluconokinase: KO561_15535.
  D-Ribose <=> D-Ribose 5-phosphate. ATP + D-Ribose <=> ADP + D-Ribose 5-phosphate (R01051, EC 2.7.1.15). Catalysed by ribokinase: rbsK (KO561_16085), rbsK (KO561_16710).
  alpha-D-Ribose 1-phosphate <=> D-Ribose 5-phosphate (R01057, EC 5.4.2.2, 5.4.2.7). Catalysed by phosphoglucomutase: KO561_17750; phosphopentomutase: KO561_04630, deoB (KO561_10680).
  2-Deoxy-D-ribose 1-phosphate <=> 2-Deoxy-D-ribose 5-phosphate (R02749, EC 5.4.2.7). Catalysed by phosphopentomutase: KO561_04630, deoB.
  2-Deoxy-D-ribose 5-phosphate <=> D-Glyceraldehyde 3-phosphate. 2-Deoxy-D-ribose 5-phosphate <=> D-Glyceraldehyde 3-phosphate + Acetaldehyde (R01066, EC 4.1.2.4). Catalysed by deoxyribose-phosphate aldolase: deoC (KO561_11425).
  Deoxyribose <=> 2-Deoxy-D-ribose 5-phosphate. 2-Deoxy-D-ribose 5-phosphate + ADP <=> Deoxyribose + ATP (R02750, EC 2.7.1.15). Catalysed by ribokinase: rbsK.

Modules complete in this genome
  PRPP biosynthesis, ribose-5P => PRPP (M00005)
  Pentose phosphate pathway, non-oxidative phase, fructose-6P => ribose-5P (M00007)
